# Cytoskeleton organisation > microfilament network > actin polymerisation > actin capping protein heterodimer

Organism: Musa acuminata
Source: MapMan bin assignment (PLAZA 5.0)

Cytoskeleton organisation > microfilament network > actin polymerisation > actin capping protein heterodimer > component alpha (2):
Ma08_g30730, Ma11_g10580

Cytoskeleton organisation > microfilament network > actin polymerisation > actin capping protein heterodimer > component beta (1):
Ma11_g11350

Identifier: 20.2.2.7
Parent bin: Cytoskeleton organisation > microfilament network > actin polymerisation
Child terms with annotated genes: Cytoskeleton organisation > microfilament network > actin polymerisation > actin capping protein heterodimer > component alpha (2); Cytoskeleton organisation > microfilament network > actin polymerisation > actin capping protein heterodimer > component beta (1)
